A KEGG organism pathway
Organism: Roseibium algicola (Prokaryotes > Bacteria > Alphaproteobacteria > Roseibium)
The steps and any description are KEGG's general ones. This genome's genes are matched to them by orthology.

## Reaction sequence 1
1. Propanoyl-CoA => (S)-Methylmalonyl-CoA. ATP + Propanoyl-CoA + HCO3- <=> ADP + Orthophosphate + (S)-Methylmalonyl-CoA (R01859, EC 6.4.1.3). Catalysed by propionyl-CoA carboxylase alpha subunit: B0E33_24855; propionyl-CoA carboxylase beta subunit: B0E33_24835.
2. (S)-Methylmalonyl-CoA => (R)-Methylmalonyl-CoA. (R)-Methylmalonyl-CoA <=> (S)-Methylmalonyl-CoA (R02765, EC 5.1.99.1). Catalysed by methylmalonyl-CoA/ethylmalonyl-CoA epimerase: B0E33_25570.
3. (R)-Methylmalonyl-CoA <=> Succinyl-CoA (R00833, EC 5.4.99.2). Catalysed by methylmalonyl-CoA mutase: B0E33_23585, B0E33_23590.

## Reaction sequence 2 (genes listed for only part of it)
1. Acetyl-CoA => Acetoacetyl-CoA. 2 Acetyl-CoA <=> CoA + Acetoacetyl-CoA (R00238, EC 2.3.1.9). Catalysed by acetyl-CoA C-acetyltransferase: B0E33_05195, B0E33_07320, B0E33_09830, B0E33_11535, B0E33_13015, B0E33_29275.
2. Acetoacetyl-CoA => (R)-3-Hydroxybutanoyl-CoA. (R)-3-Hydroxybutanoyl-CoA + NADP+ <=> Acetoacetyl-CoA + NADPH + H+ (R01977, EC 1.1.1.36). Catalysed by acetoacetyl-CoA reductase: B0E33_13010.
3. (R)-3-Hydroxybutanoyl-CoA => Crotonoyl-CoA. (R)-3-Hydroxybutanoyl-CoA <=> Crotonoyl-CoA + H2O (R03027, EC 4.2.1.55). Catalysed by 3-hydroxybutyryl-CoA dehydratase: B0E33_06575, B0E33_17160.
4. Crotonoyl-CoA => (2S)-Ethylmalonyl-CoA. (2S)-Ethylmalonyl-CoA + NADP+ <=> Crotonoyl-CoA + CO2 + NADPH + H+ (R09291, EC 1.3.1.85). Catalysed by crotonyl-CoA carboxylase/reductase: B0E33_14250.
5. (2S)-Ethylmalonyl-CoA <=> (2R)-Ethylmalonyl-CoA (R09979, EC 5.1.99.1). Catalysed by methylmalonyl-CoA/ethylmalonyl-CoA epimerase: B0E33_25570.
6. (2R)-Ethylmalonyl-CoA <=> (2S)-Methylsuccinyl-CoA (R09292, EC 5.4.99.63). Catalysed by ethylmalonyl-CoA mutase: B0E33_14255.
7. (2S)-Methylsuccinyl-CoA => 2-Methylfumaryl-CoA. (2S)-Methylsuccinyl-CoA + Electron-transferring flavoprotein <=> 2-Methylfumaryl-CoA + Reduced electron-transferring flavoprotein (R09293, EC 1.3.8.12). Catalysed by (2S)-methylsuccinyl-CoA dehydrogenase: B0E33_14815.
8. 2-Methylfumaryl-CoA => L-erythro-3-Methylmalyl-CoA. L-erythro-3-Methylmalyl-CoA <=> 2-Methylfumaryl-CoA + H2O (R05076, EC 4.2.1.148). Catalysed by 2-methylfumaryl-CoA hydratase: B0E33_14110.
9. L-erythro-3-Methylmalyl-CoA => Propanoyl-CoA + Glyoxylate. Propanoyl-CoA + Glyoxylate <=> L-erythro-3-Methylmalyl-CoA (R00934, EC 4.1.3.24). Catalysed by malyl-CoA/(S)-citramalyl-CoA lyase: B0E33_26575.
10. Glyoxylate <=> L-Malyl-CoA. L-Malyl-CoA <=> Acetyl-CoA + Glyoxylate (R00473, EC 4.1.3.24). Catalysed by malyl-CoA/(S)-citramalyl-CoA lyase: B0E33_26575.
11. L-Malyl-CoA => (S)-Malate. Reaction R10612. No gene is listed for this step.
12. From the product of step 9: Propanoyl-CoA => (S)-Methylmalonyl-CoA. Reaction R01859 (B0E33_24855, B0E33_24835), as in step 1 of reaction sequence 1.
13. (S)-Methylmalonyl-CoA => (R)-Methylmalonyl-CoA. Reaction R02765 (B0E33_25570), as in step 2 of reaction sequence 1.
14. (R)-Methylmalonyl-CoA => Succinyl-CoA. Reaction R00833 (B0E33_23585, B0E33_23590), as in step 3 of reaction sequence 1.

## Reaction sequence 3 (genes listed for only part of it)
1. Acetyl-CoA + Oxaloacetate <=> Citrate. Citrate + CoA <=> Acetyl-CoA + H2O + Oxaloacetate (R00351, EC 2.3.3.1). Catalysed by citrate synthase: B0E33_11725, B0E33_11730, B0E33_25735.
2. Citrate <=> cis-Aconitate. Citrate <=> cis-Aconitate + H2O (R01325, EC 4.2.1.3). Catalysed by aconitate hydratase: B0E33_13800; aconitate hydratase 2 / 2-methylisocitrate dehydratase: B0E33_13805.
3. cis-Aconitate <=> Isocitrate. Isocitrate <=> cis-Aconitate + H2O (R01900, EC 4.2.1.3). Catalysed by aconitate hydratase: B0E33_13800; aconitate hydratase 2 / 2-methylisocitrate dehydratase: B0E33_13805.
4. Isocitrate => Glyoxylate. Reaction R00479. No gene is listed for this step.
5. Acetyl-CoA + Glyoxylate => (S)-Malate. (S)-Malate + CoA <=> Acetyl-CoA + H2O + Glyoxylate (R00472, EC 2.3.3.9). Catalysed by malate synthase: B0E33_05515. Alternatively: Reaction R00473 (B0E33_26575), as in step 10 of reaction sequence 2. Then: L-Malyl-CoA + H2O <=> (S)-Malate + CoA (R10612). No gene is listed for this reaction.
6. (S)-Malate <=> Oxaloacetate. (S)-Malate + NAD+ <=> Oxaloacetate + NADH + H+ (R00342, EC 1.1.1.37). Catalysed by malate dehydrogenase: B0E33_09070.

## Further reactions
2-Phosphoglycolate => Glycolate. 2-Phosphoglycolate + H2O <=> Glycolate + Orthophosphate (R01334, EC 3.1.3.18). Catalysed by phosphoglycolate phosphatase: B0E33_01010, B0E33_02645, B0E33_22850, B0E33_24790, B0E33_24860.
Glycolate + Oxygen <=> Glyoxylate + Hydrogen peroxide (R00475, EC 1.1.3.15). Catalysed by glycolate dehydrogenase FAD-linked subunit: B0E33_06800; glycolate dehydrogenase FAD-binding subunit: B0E33_06795; glycolate dehydrogenase iron-sulfur subunit: B0E33_06780.
Glyoxylate + L-Glutamate => 2-Oxoglutarate + Glycine. Glycine + 2-Oxoglutarate <=> Glyoxylate + L-Glutamate (R00372, EC 2.6.1.44). Catalysed by alanine-glyoxylate transaminase / serine-glyoxylate transaminase / serine-pyruvate transaminase: B0E33_07030, B0E33_10855.
Glyoxylate => Glycine. L-Alanine + Glyoxylate <=> Pyruvate + Glycine (R00369, EC 2.6.1.44). Catalysed by alanine-glyoxylate transaminase / serine-glyoxylate transaminase / serine-pyruvate transaminase: B0E33_07030, B0E33_10855.
Glycine => L-Serine. 5,10-Methylenetetrahydrofolate + Glycine + H2O <=> Tetrahydrofolate + L-Serine (R00945, EC 2.1.2.1). Catalysed by glycine hydroxymethyltransferase: glyA (B0E33_01805), B0E33_05040.
L-Serine + Glyoxylate <=> Hydroxypyruvate + Glycine (R00588, EC 2.6.1.45). Catalysed by alanine-glyoxylate transaminase / serine-glyoxylate transaminase / serine-pyruvate transaminase: B0E33_07030, B0E33_10855.
Hydroxypyruvate => D-Glycerate. D-Glycerate + NAD+ <=> Hydroxypyruvate + NADH + H+ (R01388, EC 1.1.1.26, 1.1.1.81). Catalysed by glyoxylate reductase: B0E33_12290; glyoxylate/hydroxypyruvate reductase: B0E33_16785.
Hydroxypyruvate => D-Glycerate. D-Glycerate + NADP+ <=> Hydroxypyruvate + NADPH + H+ (R01392, EC 1.1.1.79, 1.1.1.81). Catalysed by glyoxylate/hydroxypyruvate reductase: B0E33_16785.
Glycine => Ammonia. Glycine + Tetrahydrofolate + NAD+ <=> 5,10-Methylenetetrahydrofolate + Ammonia + CO2 + NADH + H+ (R01221, EC 1.4.1.27). Catalysed by glycine cleavage system P protein (glycine dehydrogenase) subunit 1: B0E33_06300; glycine cleavage system P protein (glycine dehydrogenase) subunit 2: B0E33_06295; dihydrolipoyl dehydrogenase: B0E33_09030, B0E33_26200; glycine cleavage system T protein (aminomethyltransferase): B0E33_06315; glycine cleavage system H protein: B0E33_06310.
L-Aspartate + Glyoxylate => Glycine + Oxaloacetate. Glycine + Oxaloacetate <=> Glyoxylate + L-Aspartate (R00373, EC 2.6.1.35). Catalysed by glycine---oxaloacetate transaminase: B0E33_07030.
Glycine + Glyoxylate => D-erythro-3-Hydroxyaspartate. D-erythro-3-Hydroxyaspartate <=> Glycine + Glyoxylate (R09718, EC 4.1.3.41). Catalysed by 3-hydroxy-D-aspartate aldolase: B0E33_07020.
D-erythro-3-Hydroxyaspartate => Iminoaspartate. D-erythro-3-Hydroxyaspartate <=> Iminoaspartate + H2O (R13464, EC 4.2.1.184). Catalysed by (3S)-3-hydroxy-D-aspartate dehydratase: B0E33_07025.
Iminoaspartate => L-Aspartate. L-Aspartate + NAD+ <=> Iminoaspartate + NADH + H+ (R07410, EC 1.4.1.29). Catalysed by iminosuccinate reductase: B0E33_07015.
Formate <=> CO2. Formate + NAD+ <=> H+ + CO2 + NADH (R00519, EC 1.17.1.9). Catalysed by formate dehydrogenase major subunit: B0E33_04650, B0E33_17505, B0E33_22675; formate dehydrogenase iron-sulfur subunit: B0E33_17510, B0E33_22680; formate dehydrogenase subunit delta: B0E33_22665; formate dehydrogenase subunit gamma: B0E33_17515, B0E33_22685; formate dehydrogenase beta subunit: B0E33_04655.
Glycolate <=> Glyoxylate. Glycolate + NADP+ <=> Glyoxylate + NADPH + H+ (R00465, EC 1.1.1.79). Catalysed by glyoxylate/hydroxypyruvate reductase: B0E33_16785.
Glycolate => Glyoxylate. Glycolate + Acceptor <=> Glyoxylate + Reduced acceptor (R00476, EC 1.1.99.14). Catalysed by glycolate dehydrogenase FAD-linked subunit: B0E33_06800; glycolate dehydrogenase FAD-binding subunit: B0E33_06795; glycolate dehydrogenase iron-sulfur subunit: B0E33_06780.
Glycolate <=> Glyoxylate. Glycolate + NAD+ <=> Glyoxylate + NADH + H+ (R00717, EC 1.1.1.26). Catalysed by glyoxylate reductase: B0E33_12290.
L-Glutamate => L-Glutamine. ATP + L-Glutamate + Ammonia <=> ADP + Orthophosphate + L-Glutamine (R00253, EC 6.3.1.2). Catalysed by glutamine synthetase: B0E33_07230, B0E33_07240, B0E33_17415, B0E33_25390.
D-Glycerate => 2-Phospho-D-glycerate. D-Glycerate + ATP <=> 2-Phospho-D-glycerate + ADP (R08572, EC 2.7.1.165). Catalysed by glycerate 2-kinase: B0E33_14740, B0E33_17170, B0E33_20375.
Acetate => Acetyl-CoA. ATP + Acetate + CoA <=> AMP + Diphosphate + Acetyl-CoA (R00235, EC 6.2.1.1). Catalysed by acetyl-CoA synthetase: B0E33_09805, B0E33_12485, B0E33_14000, B0E33_14570.
4-Hydroxy-2-oxoglutarate <=> Pyruvate + Glyoxylate (R00470, EC 4.1.3.42). Catalysed by 2-dehydro-3-deoxyphosphogluconate aldolase / (4S)-4-hydroxy-2-oxoglutarate aldolase: B0E33_21835.
N-Formylderivatives => Formate. Formamide + H2O <=> Formate + Ammonia (R00524, EC 3.5.1.49). Catalysed by formamidase: B0E33_04255.
N-Formylderivatives => Formate. N-Formyl-L-glutamate + H2O <=> Formate + L-Glutamate (R00525, EC 3.5.1.68). Catalysed by N-formylglutamate deformylase: B0E33_10850, B0E33_17560.
N-Formylderivatives => Formate. 10-Formyltetrahydrofolate + H2O <=> Formate + Tetrahydrofolate (R00944, EC 3.5.1.10). Catalysed by formyltetrahydrofolate deformylase: B0E33_11575.
N-Formylderivatives => Formate. L-Formylkynurenine + H2O <=> Formate + L-Kynurenine (R01959, EC 3.5.1.9). Catalysed by arylformamidase: B0E33_07445.
meso-Tartaric acid <=> 2-Hydroxy-3-oxosuccinate. meso-Tartaric acid + NAD+ <=> 2-Hydroxy-3-oxosuccinate + NADH + H+ (R02545, EC 1.1.1.93). Catalysed by tartrate dehydrogenase/decarboxylase / D-malate dehydrogenase: B0E33_20365, B0E33_20370.
(R,R)-Tartaric acid <=> 2-Hydroxy-3-oxosuccinate. (R,R)-Tartaric acid + NAD+ <=> 2-Hydroxy-3-oxosuccinate + NADH + H+ (R06180, EC 1.1.1.93). Catalysed by tartrate dehydrogenase/decarboxylase / D-malate dehydrogenase: B0E33_20365, B0E33_20370.

## Compounds on the reference map, across all species
Oxygen; CO2; Ammonia; Pyruvate; Acetyl-CoA; L-Glutamate; 2-Oxoglutarate; Hydrogen peroxide; Acetate; Oxaloacetate; Glycine; Succinate; Glyoxylate; Formate; L-Glutamine; L-Serine; Succinyl-CoA; Propanoyl-CoA; Glycerone phosphate; Butanoyl-CoA; (S)-Malate; Citrate; Glycolate; Hydroxypyruvate; 3-Phospho-D-glycerate; Oxalate; D-Glycerate; Glycolaldehyde; Isocitrate; Oxalyl-CoA; Acetoacetyl-CoA; cis-Aconitate; meso-Tartaric acid; 2-Phospho-D-glycerate; (S)-Methylmalonyl-CoA; Formyl-CoA; Crotonoyl-CoA; Pentanoyl-CoA; (R,R)-Tartaric acid; Dihydroxyfumarate; 2-Phosphoglycolate; 4-Hydroxy-2-oxoglutarate; 2-Hydroxy-3-oxopropanoate; D-Ribulose 1,5-bisphosphate; (R)-Methylmalonyl-CoA; Ethylene glycol; Mesaconate; 3-Ethylmalate; 3-Oxalomalate; 3-Propylmalate; Formyl phosphate; 2-Hydroxy-3-oxoadipate; 2-Hydroxy-3-oxosuccinate; trans-2,3-Epoxysuccinate; (R)-3-Hydroxybutanoyl-CoA; L-threo-3-Methylaspartate; L-Malyl-CoA; L-erythro-3-Methylmalyl-CoA; 2-Methylfumaryl-CoA; N-Formylderivatives; (2S)-Ethylmalonyl-CoA; (2S)-Methylsuccinyl-CoA; (2R)-Ethylmalonyl-CoA; D-Ribulose 1-phosphate

The pathway described above: Glyoxylate and dicarboxylate metabolism - Roseibium algicola
KEGG pathway lagg00630
Class: Metabolism > Carbohydrate metabolism

## Modules complete in this genome
Propanoyl-CoA metabolism, propanoyl-CoA => succinyl-CoA (M00741)
Glycine cleavage system (M00621)

## Related pathways
Glycolysis / Gluconeogenesis; Citrate cycle (TCA cycle); Pentose phosphate pathway; Ascorbate and aldarate metabolism; Fatty acid degradation; Purine metabolism; Alanine, aspartate and glutamate metabolism; Glycine, serine and threonine metabolism; Pyruvate metabolism; Carbon fixation by Calvin cycle; Vitamin B6 metabolism; Nitrogen metabolism
